Organism: Manihot esculenta
Source: MapMan bin assignment (MapMan store resource 540)

Precursor polypeptide (9):
- manes.05g103000
- LOC110600362 (uncharacterized LOC110600362)
- LOC110616114 (protein PSY2)
- LOC110601782 (uncharacterized LOC110601782)
- manes.01g160300
- manes.02g006400
- LOC110618030 (uncharacterized LOC110618030)
- LOC110621277 (uncharacterized LOC110621277)
- manes.09g136400

Receptor (1):
- LOC110613378 (tyrosine-sulfated glycopeptide receptor 1)

MapMan bin: Phytohormone action > signalling peptides > NCRP (non-cysteine-rich-peptide) category > PSY-peptide activity
Identifier: 11.10.1.13
Parent bin: Phytohormone action > signalling peptides > NCRP (non-cysteine-rich-peptide) category
Child terms with annotated genes: Phytohormone action > signalling peptides > NCRP (non-cysteine-rich-peptide) category > PSY-peptide activity > PSY precursor polypeptide (9); Phytohormone action > signalling peptides > NCRP (non-cysteine-rich-peptide) category > PSY-peptide activity > PSY peptide receptor (PSY-R) (1)
